# Tmem144
Organism: Mus musculus (translated from human by orthology)
Evidence: text mining, prediction, high-throughput screens or automatic expansion of pathway diagrams; not curated as such by hand
Identifier: Q8VEH0
Protein name: Transmembrane protein 144

Text-mined or predicted regulation:
- Hif1a (Hypoxia-inducible factor 1-alpha) regulates transcription of Tmem144 [HTRIdb, PAZAR, DoRothEA confidence D; PMID 19828020]
- Transcription factors without a cited paper, each regulates transcription of Tmem144: Ctcf, Fos, Gata2, Prdm14, Stat1 [PAZAR, DoRothEA confidence D]; Spi1 [HOCOMOCO, JASPAR, PAZAR, DoRothEA confidence C]; Znf318 [ReMap, DoRothEA confidence D]